Terpenoid backbone biosynthesis in Bacillus clausii KSM K16
Subsystem of AGORA2 Bacillus clausii KSM K16, a genome-scale metabolic model of Bacillus clausii KSM K16, version 2.01. It holds 13 reactions and 9 genes.

1. 1-deoxy-D-xylulose 5-phosphate synthase, EC 4.1.3.37
   Glyceraldehyde 3-phosphate + proton + Pyruvate => Carbon dioxide + 1-deoxy-D-xylulose 5-phosphate  (cytosol)
   Genes: 66692.6.2624.peg

2. 1-deoxy-D-xylulose reductoisomerase, reversible, EC 1.1.1.267
   1-deoxy-D-xylulose 5-phosphate + proton + Nicotinamide adenine dinucleotide phosphate - reduced <=> 2-C-methyl-D-erythritol 4-phosphate + Nicotinamide adenine dinucleotide phosphate  (cytosol)
   Genes: g.2880.peg.1763

3. 2-C-methyl-D-erythritol 4-phosphate cytidylyltransferase, EC 2.7.7.60
   2-C-methyl-D-erythritol 4-phosphate + CTP + proton => 4-(cytidine 5-diphospho)-2-C-methyl-D-erythritol + Diphosphate  (cytosol)
   Genes: g.2880.peg.383

4. 4-(cytidine 5-diphospho)-2-C-methyl-D-erythritol kinase, EC 2.7.1.148
   4-(cytidine 5-diphospho)-2-C-methyl-D-erythritol + ATP => 2-phospho-4-(cytidine 5-diphospho)-2-C-methyl-D-erythritol + ADP + proton  (cytosol)
   Genes: g.2880.peg.4235

5. 2-C-methyl-D-erythritol 2,4-cyclodiphosphate synthase, EC 4.6.1.12
   2-phospho-4-(cytidine 5-diphospho)-2-C-methyl-D-erythritol => 2-C-methyl-D-erythritol 2,4-cyclodiphosphate + CMP  (cytosol)
   Genes: g.2880.peg.205

6. 2C-methyl-D-erythritol 2,4 cyclodiphosphate dehydratase, EC 1.17.7.1
   2-C-methyl-D-erythritol 2,4-cyclodiphosphate + Nicotinamide adenine dinucleotide - reduced => 1-hydroxy-2-methyl-2-(E)-butenyl 4-diphosphate + Water + Nicotinamide adenine dinucleotide  (cytosol)
   Genes: g.2880.peg.592

7. 1-hydroxy-2-methyl-2-(E)-butenyl 4-diphosphate reductase (dmpp), EC 1.17.1.2
   1-hydroxy-2-methyl-2-(E)-butenyl 4-diphosphate + proton + Nicotinamide adenine dinucleotide - reduced => Dimethylallyl diphosphate + Water + Nicotinamide adenine dinucleotide  (cytosol)
   Genes: g.2880.peg.451

8. 4-hydroxy-3-methylbut-2-enyl diphosphate reductase (NADP), reversible, EC 1.17.1.2
   1-hydroxy-2-methyl-2-(E)-butenyl 4-diphosphate + proton + Nicotinamide adenine dinucleotide phosphate - reduced <=> Dimethylallyl diphosphate + Water + Nicotinamide adenine dinucleotide phosphate  (cytosol)
   Genes: g.2880.peg.451

9. 1-hydroxy-2-methyl-2-(E)-butenyl 4-diphosphate reductase (ipdp), EC 1.17.1.2
   1-hydroxy-2-methyl-2-(E)-butenyl 4-diphosphate + proton + Nicotinamide adenine dinucleotide - reduced => Water + Isopentenyl diphosphate + Nicotinamide adenine dinucleotide  (cytosol)
   Genes: g.2880.peg.451

10. geranylgeranyltranstransferase, EC 2.5.1.81
   2-trans,6-trans,10-trans-geranylgeranyl diphosphate(3-) + Isopentenyl diphosphate => all-trans-Pentaprenyl diphosphate + Diphosphate  (cytosol)
   Genes: g.2880.peg.1113 or g.2880.peg.1079

11. trans-pentaprenyltranstransferase, EC 2.5.1.90
   Isopentenyl diphosphate + all-trans-Pentaprenyl diphosphate => all-trans-Hexaprenyl diphosphate + Diphosphate  (cytosol)
   Genes: g.2880.peg.1113 or g.2880.peg.1079

12. trans-hexaprenyltranstransferase, EC 2.5.1.30
   all-trans-Hexaprenyl diphosphate + Isopentenyl diphosphate => all-trans-Heptaprenyl diphosphate + Diphosphate  (cytosol)
   Genes: g.2880.peg.1079 and g.2880.peg.1113

13. isopentenyl-diphosphateNAD(P)+ oxidoreductase, EC 1.17.1.2
   1-hydroxy-2-methyl-2-(E)-butenyl 4-diphosphate + proton + Nicotinamide adenine dinucleotide phosphate - reduced => Water + Isopentenyl diphosphate + Nicotinamide adenine dinucleotide phosphate  (cytosol)
   Genes: g.2880.peg.451

Genes: g.2880.peg.4235, g.2880.peg.451, g.2880.peg.1763, 66692.6.2624.peg, g.2880.peg.1113, g.2880.peg.1079, g.2880.peg.592, g.2880.peg.205, g.2880.peg.383